Organism: Amphiplicatus metriothermophilus. Proteins placed by automatic annotation (unreviewed entries).

Member: glucosamine-1-phosphate N-acetyltransferase (EC 2.3.1.157); UDP-N-acetylglucosamine diphosphorylase (EC 2.7.7.23). Genes: glmU (SAMN06297382_1591, A0A239PT20)
  alpha-D-glucosamine 1-phosphate + acetyl-CoA = N-acetyl-alpha-D-glucosamine 1-phosphate + CoA + H(+) [RHEA:13725]
  N-acetyl-alpha-D-glucosamine 1-phosphate + UTP + H(+) = UDP-N-acetyl-alpha-D-glucosamine + diphosphate [RHEA:13509]
Member: UDP-3-O-(3-hydroxymyristoyl)glucosamine N-acyltransferase (EC 2.3.1.191). Genes: lpxD (SAMN06297382_1365, A0A239PPZ1)
  a UDP-3-O-[(3R)-3-hydroxyacyl]-alpha-D-glucosamine + a (3R)-hydroxyacyl-[ACP] = a UDP-2-N,3-O-bis[(3R)-3-hydroxyacyl]-alpha-D-glucosamine + holo-[ACP] + H(+) [RHEA:53836]

Pathway: LPS lipid A biosynthesis (bacterial outer membrane biogenesis) in Amphiplicatus metriothermophilus.
